# Protein biosynthesis > aminoacyl-tRNA synthetase activities

Organism: Acer truncatum
Source: MapMan bin assignment (PLAZA 5.0)

Protein biosynthesis > aminoacyl-tRNA synthetase activities > alanine-tRNA ligase (2):
Atru.chr5.3488, Atru.chr9.1432

Protein biosynthesis > aminoacyl-tRNA synthetase activities > histidine-tRNA ligase (3):
Atru.chr8.1802, Atru.chr13.2499, Atru.chr13.2508

Protein biosynthesis > aminoacyl-tRNA synthetase activities > isoleucine-tRNA ligase (4):
- Atru.chr12.1705
- Atru.chr3.1561
- Atru.chr3.1583
- Atru.chr4.2840

Protein biosynthesis > aminoacyl-tRNA synthetase activities > leucine-tRNA ligase (3):
- Atru.chr10.2271
- Atru.chr6.461
- Atru.chr8.1477

Protein biosynthesis > aminoacyl-tRNA synthetase activities > lysine-tRNA ligase (3):
- Atru.chr3.2103
- Atru.chr3.2118
- Atru.chr7.849

Protein biosynthesis > aminoacyl-tRNA synthetase activities > methionine-tRNA ligase (4):
Atru.BG.276.p, Atru.chr12.216, Atru.chr13.1877, Atru.chr4.1616

Protein biosynthesis > aminoacyl-tRNA synthetase activities > phenylalanine-tRNA ligase (1):
Atru.chr3.3175

Protein biosynthesis > aminoacyl-tRNA synthetase activities > phenylalanine-tRNA ligase heterodimer (3):
Atru.chr10.875, Atru.chr11.247, Atru.chr5.3017

Protein biosynthesis > aminoacyl-tRNA synthetase activities > proline-tRNA ligase (6):
- Atru.chr1.370
- Atru.chr1.387
- Atru.chr1.3904
- Atru.chr4.407
- Atru.chr5.3423
- Atru.ctg97_1.1

Protein biosynthesis > aminoacyl-tRNA synthetase activities > serine-tRNA ligase (2):
Atru.chr13.1122, Atru.chr8.1410

Protein biosynthesis > aminoacyl-tRNA synthetase activities > threonine-tRNA ligase (4):
Atru.chr11.1993, Atru.BG.33.p, Atru.chr6.3341, Atru.chr1.914

Protein biosynthesis > aminoacyl-tRNA synthetase activities > arginine-tRNA ligase (3):
Atru.chr12.1556, Atru.chr7.1479, Atru.chr10.2308

Protein biosynthesis > aminoacyl-tRNA synthetase activities > tryptophan-tRNA ligase (3):
- Atru.chr5.3183
- Atru.chr7.2057
- Atru.chr7.238

Protein biosynthesis > aminoacyl-tRNA synthetase activities > tyrosine-tRNA ligase (3):
Atru.BG.29.p, Atru.chr9.991, Atru.chr12.1398

Protein biosynthesis > aminoacyl-tRNA synthetase activities > valine-tRNA ligase (1):
Atru.chr1.1875

Protein biosynthesis > aminoacyl-tRNA synthetase activities > asparagine-tRNA ligase (6):
Atru.chr10.1120, Atru.chr7.1517, Atru.chr12.300, Atru.chr12.337, Atru.chr6.1603, Atru.chr6.1601

Protein biosynthesis > aminoacyl-tRNA synthetase activities > aspartate-tRNA ligase (2):
- Atru.chr5.2252
- Atru.chr7.2704

Protein biosynthesis > aminoacyl-tRNA synthetase activities > cysteine-tRNA ligase (2):
- Atru.chr7.2468
- Atru.chr9.2443

Protein biosynthesis > aminoacyl-tRNA synthetase activities > glutamine-tRNA ligase (2):
Atru.chr7.1031 Atru.chr11.139

Protein biosynthesis > aminoacyl-tRNA synthetase activities > glutamate-tRNA ligase (4):
Atru.chr11.491, Atru.chr5.3580, Atru.BG.54.p, Atru.chr13.1980

Protein biosynthesis > aminoacyl-tRNA synthetase activities > glutamyl-tRNA-dependent amidotransferase complex (2):
Atru.chr6.3565, Atru.chr7.2042

Protein biosynthesis > aminoacyl-tRNA synthetase activities > glycine-tRNA ligase (2):
Atru.chr12.1423, Atru.chr5.121

Identifier: 17.2
Parent bin: Protein biosynthesis
Child terms with annotated genes: Protein biosynthesis > aminoacyl-tRNA synthetase activities > alanine-tRNA ligase (2); Protein biosynthesis > aminoacyl-tRNA synthetase activities > histidine-tRNA ligase (3); Protein biosynthesis > aminoacyl-tRNA synthetase activities > isoleucine-tRNA ligase (4); Protein biosynthesis > aminoacyl-tRNA synthetase activities > leucine-tRNA ligase (3); Protein biosynthesis > aminoacyl-tRNA synthetase activities > lysine-tRNA ligase (3); Protein biosynthesis > aminoacyl-tRNA synthetase activities > methionine-tRNA ligase (4); Protein biosynthesis > aminoacyl-tRNA synthetase activities > phenylalanine-tRNA ligase (1); Protein biosynthesis > aminoacyl-tRNA synthetase activities > phenylalanine-tRNA ligase heterodimer (3); Protein biosynthesis > aminoacyl-tRNA synthetase activities > proline-tRNA ligase (6); Protein biosynthesis > aminoacyl-tRNA synthetase activities > serine-tRNA ligase (2); Protein biosynthesis > aminoacyl-tRNA synthetase activities > threonine-tRNA ligase (4); Protein biosynthesis > aminoacyl-tRNA synthetase activities > arginine-tRNA ligase (3); Protein biosynthesis > aminoacyl-tRNA synthetase activities > tryptophan-tRNA ligase (3); Protein biosynthesis > aminoacyl-tRNA synthetase activities > tyrosine-tRNA ligase (3); Protein biosynthesis > aminoacyl-tRNA synthetase activities > valine-tRNA ligase (1); Protein biosynthesis > aminoacyl-tRNA synthetase activities > asparagine-tRNA ligase (6); Protein biosynthesis > aminoacyl-tRNA synthetase activities > aspartate-tRNA ligase (2); Protein biosynthesis > aminoacyl-tRNA synthetase activities > cysteine-tRNA ligase (2); Protein biosynthesis > aminoacyl-tRNA synthetase activities > glutamine-tRNA ligase (2); Protein biosynthesis > aminoacyl-tRNA synthetase activities > glutamate-tRNA ligase (4); Protein biosynthesis > aminoacyl-tRNA synthetase activities > glutamyl-tRNA-dependent amidotransferase complex (2); Protein biosynthesis > aminoacyl-tRNA synthetase activities > glycine-tRNA ligase (2)
